Protoheme biosynthesis in Virgisporangium aliadipatigenens

Class: Porphyrin-containing compound metabolism. Proteins placed by automatic annotation (unreviewed entries).

Member: coproporphyrinogen III oxidase (coproporphyrin-forming) (EC 1.3.3.15). Genes: hemY (Val02_87610, A0A8J3YY68)
  coproporphyrinogen III + 3 O2 = coproporphyrin III + 3 H2O2 [RHEA:43436]
Member: coproporphyrin ferrochelatase (EC 4.99.1.9). Genes: hemH (Val02_43900, A0A8J3YL65)
  Fe-coproporphyrin III + 2 H(+) = coproporphyrin III + Fe(2+) [RHEA:49572]
